Pathway: Teichoic acid biosynthesis - Luteipulveratus mongoliensis
KEGG pathway lmoi00552
Organism: Luteipulveratus mongoliensis (Prokaryotes > Bacteria > Actinomycetota > Luteipulveratus)
Projected from a reference pathway through KEGG orthologs, so not all of it need apply to this organism.
Class: Metabolism > Glycan biosynthesis and metabolism

Reactions
  di-trans,poly-cis-Undecaprenyl diphosphate => di-trans,poly-cis-Undecaprenyl phosphate. di-trans,poly-cis-Undecaprenyl diphosphate + H2O <=> di-trans,poly-cis-Undecaprenyl phosphate + Orthophosphate (R05627, EC 3.6.1.27). Catalysed by undecaprenyl-diphosphatase: VV02_18380.
  UDP-N-acetyl-D-glucosamine + di-trans,poly-cis-Undecaprenyl phosphate => N-Acetyl-alpha-D-glucosaminyl-diphospho-ditrans,octacis-undecaprenol. UDP-N-acetyl-D-glucosamine + di-trans,poly-cis-Undecaprenyl phosphate <=> N-Acetyl-alpha-D-glucosaminyl-diphospho-ditrans,octacis-undecaprenol + UMP (R12859, EC 2.7.8.33). Catalysed by UDP-GlcNAc:undecaprenyl-phosphate/decaprenyl-phosphate GlcNAc-1-phosphate transferase: VV02_19510.

Other genes on the map
  VV02_24705: polyisoprenyl-teichoic acid--peptidoglycan teichoic acid transferase [K01005; EC 2.7.8.-]
